Organism: Equus caballus

Ligands in cell-cell communication lists:
- PDPN: listed by ConnectomeDB2025; inferred from the human pair; PMID 34879110
- PECAM1: listed by ConnectomeDB2025; inferred from the human pair; PMID 17580308
- PRTN3: listed by ConnectomeDB2025; inferred from the human pair; PMID 30236159

Receptor: LOC102149794